# Monobactam biosynthesis - Stieleria bergensis SV_7m_r
KEGG pathway sber00261
Organism: Stieleria bergensis SV_7m_r (Prokaryotes > Bacteria > Planctomycetota > Pirellulales)
Derived from the reference map by orthology, which does not show that the pathway is active here.
Only part of this genome's gene assignments is listed here.
Class: Metabolism > Biosynthesis of other secondary metabolites

## Reactions
Sulfate => Adenylyl sulfate. ATP + Sulfate <=> Diphosphate + Adenylyl sulfate (R00529, EC 2.7.7.4). Catalysed by sulfate adenylyltransferase subunit 2: cysD (SV7mr_21200).
(2S,4S)-4-Hydroxy-2,3,4,5-tetrahydrodipicolinate => 2,3,4,5-Tetrahydrodipicolinate. 2,3,4,5-Tetrahydrodipicolinate + NAD+ + H2O <=> (2S,4S)-4-Hydroxy-2,3,4,5-tetrahydrodipicolinate + NADH + H+ (R04198, EC 1.17.1.8). Catalysed by 4-hydroxy-tetrahydrodipicolinate reductase: dapB (SV7mr_08780).
(2S,4S)-4-Hydroxy-2,3,4,5-tetrahydrodipicolinate => 2,3,4,5-Tetrahydrodipicolinate. 2,3,4,5-Tetrahydrodipicolinate + NADP+ + H2O <=> (2S,4S)-4-Hydroxy-2,3,4,5-tetrahydrodipicolinate + NADPH + H+ (R04199, EC 1.17.1.8). Catalysed by 4-hydroxy-tetrahydrodipicolinate reductase: dapB.
